EMBL GEMs Paenalcaligenes hominis 15S00501: Methylglyoxal Metabolism
Organism: Paenalcaligenes hominis 15S00501
4 reactions and 4 genes.
The model file names no subsystems; reactions are grouped by the subsystem or pathway that their identifiers have in BiGG, VMH, KEGG or MetaCyc, so a group may be only a fragment of its pathway.

- Dihydroxyacetone phosphate => Methylglyoxal + Phosphate in the cytosol. Methylglyoxal synthase (EC 4.2.3.3), spontaneous (no gene).
- H+ + Methylglyoxal + NADPH => Acetol + NADP+ in the cytosol. Aldose reductase (methylglyoxal) (EC 1.1.1.-), encoded by WP_077734017.1.
- Reduced glutathione + Methylglyoxal => (R)-S-Lactoylglutathione in the cytosol. Lactoylglutathione lyase (EC 4.4.1.5), encoded by WP_077734681.1.
- H2O + (R)-S-Lactoylglutathione => Reduced glutathione + H+ + D-Lactate in the cytosol. Hydroxyacylglutathione hydrolase (EC 3.1.2.6), encoded by WP_077733843.1 or WP_077734904.1.

Genes: WP_077734017.1, WP_077733843.1, WP_077734904.1, WP_077734681.1